Path2Models BMID000000141850: Stilbenoid, diarylheptanoid and gingerol biosynthesis
Organism: Pseudomonas syringae pv. phaseolicola (strain 1448A / Race 6)
1 reaction and 1 gene.
The model assigns no subsystems; reactions are grouped by the KEGG pathway of their KEGG reaction, so a group may be only a fragment of its pathway. Arrows are two-way because the pipeline did not curate directions.

- piceatannol <=> trans-resveratrol in the intracellular. R04257 (EC 1.14.-.-), encoded by PSPPH_2917.